One subsystem of AGORA2 Pseudomonas putida DLL E4, a genome-scale metabolic model of Pseudomonas putida DLL E4, version 2.01: 11 reactions and 16 genes.
Reactions are grouped by the subsystem they have in other AGORA2 strains.

1. 2-Oxo-2,5-dihydrofuran-5-acetate delta3-delat2-isomerase, EC 5.3.3.4
   Muconolactone ⇌ 5-Oxo-4,5-dihydrofuran-2-acetate  (cytoplasm)
   Genes: Pseudomonas_putida_DLL_E4__.RAST.CDS.3626

2. 3-oxoadipate enol-lactone hydrolase, EC 3.1.1.24
   5-Oxo-4,5-dihydrofuran-2-acetate + Water → 3-Oxoadipate + proton  (cytoplasm)
   Genes: Pseudomonas_putida_DLL_E4__.RAST.CDS.5696 or Pseudomonas_putida_DLL_E4__.RAST.CDS.4926

3. 4-oxalocrotonate tautomerase, EC 5.3.2.6
   2-Hydroxymuconate ⇌ 4-Oxalocrotonate  (cytoplasm)
   Genes: Pseudomonas_putida_DLL_E4__.RAST.CDS.3567

4. protocatechuate 3,4-dioxygenase, EC 1.13.11.3
   Protocatechuate + O2 → 3-Carboxy-cis,cis-muconate + 2 proton  (cytoplasm)
   Genes: Pseudomonas_putida_DLL_E4__.RAST.CDS.5147 or Pseudomonas_putida_DLL_E4__.RAST.CDS.5148

5. 2-Carboxy-2,5-dihydro-5-oxofuran-2-acetate lyase (decyclizing), EC 5.5.1.2
   2-Carboxy-2,5-dihydro-5-oxofuran-2-acetate ⇌ 3-Carboxy-cis,cis-muconate + proton  (cytoplasm)
   Genes: Pseudomonas_putida_DLL_E4__.RAST.CDS.4927

6. benzoate 1,2-dioxygenase, EC 1.14.12.10
   benzoate + proton + Nicotinamide adenine dinucleotide - reduced + O2 → cis-1,2-dihydroxycyclohexa-3,5-diene-1-carboxylate + Nicotinamide adenine dinucleotide  (cytoplasm)
   Genes: Pseudomonas_putida_DLL_E4__.RAST.CDS.3179 or Pseudomonas_putida_DLL_E4__.RAST.CDS.3180

7. 1,2-dihydrodihydroxybenzoate dehydrogenase, EC 1.3.1.25
   cis-1,2-dihydroxycyclohexa-3,5-diene-1-carboxylate + Nicotinamide adenine dinucleotide → Catechol + Carbon dioxide + proton + Nicotinamide adenine dinucleotide - reduced  (cytoplasm)
   Genes: Pseudomonas_putida_DLL_E4__.RAST.CDS.3177

8. catechol 1,2-dioxygenase, EC 1.13.11.1
   Catechol + O2 → cis,cis-Muconate + proton  (cytoplasm)
   Genes: Pseudomonas_putida_DLL_E4__.RAST.CDS.3625 or Pseudomonas_putida_DLL_E4__.RAST.CDS.3175

9. muconate cycloisomerase, EC 5.5.1.1
   cis,cis-Muconate + proton ⇌ mucolactone  (cytoplasm)
   Genes: Pseudomonas_putida_DLL_E4__.RAST.CDS.3627

10. Benzoate 1,2-dioxygenase, NADP, EC 1.14.12.10
   benzoate + proton + Nicotinamide adenine dinucleotide phosphate - reduced + O2 → cis-1,2-dihydroxycyclohexa-3,5-diene-1-carboxylate + Nicotinamide adenine dinucleotide phosphate  (cytoplasm)
   Genes: Pseudomonas_putida_DLL_E4__.RAST.CDS.3179 or Pseudomonas_putida_DLL_E4__.RAST.CDS.3180

11. 4-carboxymuconolactone decarboxylase, EC 4.1.1.44
   2-Carboxy-2,5-dihydro-5-oxofuran-2-acetate + proton → 5-Oxo-4,5-dihydrofuran-2-acetate + Carbon dioxide  (cytoplasm)
   Genes: Pseudomonas_putida_DLL_E4__.RAST.CDS.3586 or Pseudomonas_putida_DLL_E4__.RAST.CDS.955 or Pseudomonas_putida_DLL_E4__.RAST.CDS.4925

Genes: Pseudomonas_putida_DLL_E4__.RAST.CDS.3626, Pseudomonas_putida_DLL_E4__.RAST.CDS.3567, Pseudomonas_putida_DLL_E4__.RAST.CDS.5147, Pseudomonas_putida_DLL_E4__.RAST.CDS.5148, Pseudomonas_putida_DLL_E4__.RAST.CDS.3179, Pseudomonas_putida_DLL_E4__.RAST.CDS.3180, Pseudomonas_putida_DLL_E4__.RAST.CDS.3177, Pseudomonas_putida_DLL_E4__.RAST.CDS.3625, Pseudomonas_putida_DLL_E4__.RAST.CDS.3175, Pseudomonas_putida_DLL_E4__.RAST.CDS.3586, Pseudomonas_putida_DLL_E4__.RAST.CDS.955, Pseudomonas_putida_DLL_E4__.RAST.CDS.4925, Pseudomonas_putida_DLL_E4__.RAST.CDS.3627, Pseudomonas_putida_DLL_E4__.RAST.CDS.5696, Pseudomonas_putida_DLL_E4__.RAST.CDS.4926, Pseudomonas_putida_DLL_E4__.RAST.CDS.4927

Subsystem: Benzoate degradation